Organism: Lactuca sativa
Source: MapMan bin assignment (PLAZA 5.0)

PH-sensor protein (1):
Lsat_1_v5_gn_6_35480

Xanthophyll cycle (3):
Lsat_1_v5_gn_3_90761, Lsat_1_v5_gn_7_62281, Lsat_1_v5_gn_9_111181

Regulatory protein (6):
Lsat_1_v5_gn_2_65020, Lsat_1_v5_gn_2_65060, Lsat_1_v5_gn_2_65120, Lsat_1_v5_gn_2_65180, Lsat_1_v5_gn_2_65200, Lsat_1_v5_gn_2_65240

Regulatory protein (1):
Lsat_1_v5_gn_7_57180

MapMan bin: Photosynthesis > photophosphorylation > photosystem II > photosynthetic acclimation > non-photochemical quenching (NPQ) > qE/qZ-type quenching
Identifier: 1.1.1.5.3.1
Parent bin: Photosynthesis > photophosphorylation > photosystem II > photosynthetic acclimation > non-photochemical quenching (NPQ)
Child terms with annotated genes: Photosynthesis > photophosphorylation > photosystem II > photosynthetic acclimation > non-photochemical quenching (NPQ) > qE/qZ-type quenching > pH-sensor protein (PsbS) (1); Photosynthesis > photophosphorylation > photosystem II > photosynthetic acclimation > non-photochemical quenching (NPQ) > qE/qZ-type quenching > xanthophyll cycle (3); Photosynthesis > photophosphorylation > photosystem II > photosynthetic acclimation > non-photochemical quenching (NPQ) > qE/qZ-type quenching > regulatory protein (FLAP1) (6); Photosynthesis > photophosphorylation > photosystem II > photosynthetic acclimation > non-photochemical quenching (NPQ) > qE/qZ-type quenching > regulatory protein (DLDG1) (1)
